# Arginine biosynthesis - Lactococcus formosensis
KEGG pathway lfo00220
Organism: Lactococcus formosensis (Prokaryotes > Bacteria > Bacilli > Lactococcus)
Derived from the reference map by orthology, which does not show that the pathway is active here.
Only part of this genome's gene assignments is listed here.
Class: Metabolism > Amino acid metabolism

[Ornithine-ammonia cycle (module M00978, partly present)]
1. Ammonia => L-Glutamine. ATP + L-Glutamate + Ammonia <=> ADP + Orthophosphate + L-Glutamine (R00253, EC 6.3.1.2). Catalysed by glutamine synthetase: glnA (LMK00_11245).
2. L-Glutamine => Carbamoyl phosphate. 2 ATP + L-Glutamine + HCO3- + H2O <=> 2 ADP + Orthophosphate + L-Glutamate + Carbamoyl phosphate (R00575, EC 6.3.5.5). Catalysed by carbamoyl-phosphate synthase large subunit: carB (LMK00_03155); carbamoyl-phosphate synthase small subunit: LMK00_07495.
3. Carbamoyl phosphate => L-Citrulline. Carbamoyl phosphate + L-Ornithine <=> Orthophosphate + L-Citrulline (R01398, EC 2.1.3.3). Catalysed by ornithine carbamoyltransferase: argF (LMK00_00440).
4. L-Citrulline => N-(L-Arginino)succinate. Reaction R01954.
5. N-(L-Arginino)succinate => L-Arginine. Reaction R01086.
6. L-Arginine => CO2 + Ammonia. Reaction R13308.

[Further reactions]
- Ammonia <=> Carbamoyl phosphate. ATP + Ammonia + HCO3- <=> ADP + Carbamoyl phosphate + H2O (R00150, EC 2.7.2.2). Catalysed by carbamate kinase: arcC (LMK00_00450).
- L-Arginine <=> L-Citrulline. L-Arginine + H2O <=> L-Citrulline + Ammonia (R00552, EC 3.5.3.6). Catalysed by arginine deiminase: arcA (LMK00_00435).
- L-Glutamine => Ammonia. L-Glutamine + H2O <=> L-Glutamate + Ammonia (R00256, EC 3.5.1.2, 6.3.5.5). Catalysed by carbamoyl-phosphate synthase large subunit: carB; carbamoyl-phosphate synthase small subunit: LMK00_07495; phosphoribosylformylglycinamidine synthase subunit PurQ / glutaminase: purQ (LMK00_07175).
